L-lysine degradation via saccharopine pathway in Cyclopterus lumpus

Class: Amino-acid degradation. Proteins placed by automatic annotation (unreviewed entries).

Sub-pathway: glutaryl-CoA from L-lysine
Step 1 of 6: saccharopine dehydrogenase (NAD(+), L-glutamate-forming) (EC 1.5.1.9); saccharopine dehydrogenase (NADP(+), L-lysine-forming) (EC 1.5.1.8). Genes: ENSCLMG00005008467.1 (A0A8C2XBU4)
  L-saccharopine + NAD(+) + H2O = (S)-2-amino-6-oxohexanoate + L-glutamate + NADH + H(+) [RHEA:24520]
  L-saccharopine + NADP(+) + H2O = L-lysine + 2-oxoglutarate + NADPH + H(+) [RHEA:19373]

Not placed at a step:
Other members. Genes: ENSCLMG00005008467.1 (A0A8C2XBR4), dlst (A0A8C2ZUF1), LOC117727542 (A0A8C3AEA1)
